Organism: Rahnella contaminans. Proteins placed by automatic annotation (unreviewed entries).

Member: dTDP-4-amino-4,6-dideoxygalactose transaminase (EC 2.6.1.59). Genes: rffA (GW579_22190, A0A6M2BAN0)
  dTDP-4-amino-4,6-dideoxy-alpha-D-galactose + 2-oxoglutarate = dTDP-4-dehydro-6-deoxy-alpha-D-glucose + L-glutamate [RHEA:10368]
Member: UDP-N-acetylglucosamine 2-epimerase (non-hydrolyzing) (EC 5.1.3.14). Genes: wecB (GW579_22205, A0A6M2B9Y1)
  UDP-N-acetyl-alpha-D-glucosamine = UDP-N-acetyl-alpha-D-mannosamine [RHEA:17213]
Member: UDP-N-acetyl-D-mannosamine dehydrogenase (EC 1.1.1.336). Genes: wecC (GW579_22200, A0A6M2BBB7)
  UDP-N-acetyl-alpha-D-mannosamine + 2 NAD(+) + H2O = UDP-N-acetyl-alpha-D-mannosaminouronate + 2 NADH + 3 H(+) [RHEA:25780]
Member: UDP-N-acetylglucosamine--undecaprenyl-phosphate N-acetylglucosaminephosphotransferase (EC 2.7.8.33). Genes: wecA (GW579_22215, A0A6M2BC52)
  di-trans,octa-cis-undecaprenyl phosphate + UDP-N-acetyl-alpha-D-glucosamine = N-acetyl-alpha-D-glucosaminyl-di-trans,octa-cis-undecaprenyl diphosphate + UMP [RHEA:28090]
Member: lipopolysaccharide N-acetylmannosaminouronosyltransferase (EC 2.4.1.180). Genes: rffM (GW579_22170, A0A6M2B9F8)
  UDP-N-acetyl-alpha-D-mannosaminouronate + N-acetyl-alpha-D-glucosaminyl-di-trans,octa-cis-undecaprenyl diphosphate = beta-D-ManNAcA-(1->4)-alpha-D-GlcNAc-di-trans,octa-cis-undecaprenyl diphosphate + UDP + H(+) [RHEA:28366]
Member: TDP-N-acetylfucosamine:lipid II N-acetylfucosaminyltransferase (EC 2.4.1.325). Genes: wecF (GW579_22180, A0A6M2B8Y7)
  beta-D-ManNAcA-(1->4)-alpha-D-GlcNAc-di-trans,octa-cis-undecaprenyl diphosphate + dTDP-4-acetamido-4,6-dideoxy-alpha-D-galactose = alpha-D-FucNAc4-(1->4)-beta-D-ManNAcA-(1->4)-D-GlcNAc-undecaprenyl diphosphate + dTDP + H(+) [RHEA:28759]
Member: dTDP-4-amino-4,6-dideoxy-D-galactose acyltransferase (EC 2.3.1.210). Genes: rffC (GW579_22195, A0A6M2BB00)
  dTDP-4-amino-4,6-dideoxy-alpha-D-galactose + acetyl-CoA = dTDP-4-acetamido-4,6-dideoxy-alpha-D-galactose + CoA + H(+) [RHEA:34443]
Other members. Genes: wecH (GW579_17735, A0A6M2B8H6), wzzE (GW579_22210, A0A6M2B8V7), wzyE (GW579_22175, A0A6M2BA93), wzxE (GW579_22185, A0A6M2BB58)

Pathway: enterobacterial common antigen biosynthesis (bacterial outer membrane biogenesis) in Rahnella contaminans.
